Lipid IV(A) biosynthesis in Psychrobacter pasteurii

Class: Glycolipid biosynthesis. Proteins placed by automatic annotation (unreviewed entries).

Sub-pathway: lipid IV(A) from (3R)-3-hydroxytetradecanoyl-[acyl-carrier-protein] and UDP-N-acetyl-alpha-D-glucosamine
Step 1 of 6: acyl-[acyl-carrier-protein]--UDP-N-acetylglucosamine O-acyltransferase (EC 2.3.1.129). Genes: lpxA (A1019T_00204, A0A1R4ECK6)
  a (3R)-hydroxyacyl-[ACP] + UDP-N-acetyl-alpha-D-glucosamine = a UDP-3-O-[(3R)-3-hydroxyacyl]-N-acetyl-alpha-D-glucosamine + holo-[ACP] [RHEA:67812]
Step 2 of 6: UDP-3-O-acyl-N-acetylglucosamine deacetylase (EC 3.5.1.108). Genes: lpxC (A1019T_02154, A0A1R4EI80)
  a UDP-3-O-[(3R)-3-hydroxyacyl]-N-acetyl-alpha-D-glucosamine + H2O = a UDP-3-O-[(3R)-3-hydroxyacyl]-alpha-D-glucosamine + acetate [RHEA:67816]
Step 4 of 6: UDP-2,3-diacylglucosamine diphosphatase (EC 3.6.1.54). Genes: lpxH (A1019T_01474, A0A1R4EGA1)
  UDP-2-N,3-O-bis[(3R)-3-hydroxytetradecanoyl]-alpha-D-glucosamine + H2O = 2-N,3-O-bis[(3R)-3-hydroxytetradecanoyl]-alpha-D-glucosaminyl 1-phosphate + UMP + 2 H(+) [RHEA:25213]
Step 6 of 6: tetraacyldisaccharide 4'-kinase (EC 2.7.1.130). Genes: lpxK (A1019T_01857, A0A1R4EH98)
  a lipid A disaccharide + ATP = a lipid IVA + ADP + H(+) [RHEA:67840]
